Organism: Brevibacterium iodinum ATCC 49514. Proteins placed by automatic annotation (unreviewed entries).

Other members. Genes: BI49514_02451 (A0A2H1JWP7)

Pathway: acetoin degradation (ketone degradation) in Brevibacterium iodinum ATCC 49514.
